Recycling of bile acids and salts

Organism: Rattus norvegicus
Source: Reactome R-RNO-159418; GO: bile acid and bile salt transport (GO:0015721)

Inferred computationally, by protein orthology, from the curated human pathway; names of forms and residue numbers follow that pathway's proteins.

PMID: 621437, 12663868, 14699511, 8034703, 11980911

Part of: Bile acid and bile salt metabolism

Steps, following the curated links (steps without a link are placed after those that make their inputs):

Reaction 1: FXR binds bile acids
Equation: DCA,CDCA,LCHA + NR1H4 → NR1H4:DCA,CDCA,LCHA
Compartment: nucleoplasm
Catalysed by: NR1H4, bile acid nuclear receptor activity
Where:
  DCA,CDCA,LCHA = any of DCA, CDCA, LCHA
  DCA = deoxycholate
  CDCA = chenodeoxycholate
  LCHA = lithocholate
  NR1H4:DCA,CDCA,LCHA = complex of DCA,CDCA,LCHA, NR1H4
PMID: 11387316, 10334993, 12393883, 16541101, 10334992, 11870371, 12815072, 16908160
Followed by: step 16, step 2
Leads on, in another pathway, to: CYP7A1 7-hydroxylates CHOL (in Synthesis of bile acids and bile salts via 7alpha-hydroxycholesterol); 27-hydroxycholesterol is 7alpha-hydroxylated (in Synthesis of bile acids and bile salts via 27-hydroxycholesterol); CYP7B1 7-hydroxylates 25OH-CHOL (in Synthesis of bile acids and bile salts)

Reaction 2: Co-transport (influx) of bile salts and acids and sodium ions by ASBT
Equation: bile salts and acids [extracellular region] + Na+ [extracellular region] → bile salts and acids [cytosol] + Na+ [cytosol]
Catalysed by: Slc10a2 [plasma membrane], bile acid:sodium symporter activity
Activators (+): NCOA1,2:RXRA:NR1H4:DCA,CDCA,LCHA [nucleoplasm]
Where:
  bile salts and acids = any of CCA, GCCA, TCCA, CDCA, GCDCA, TCDCA
  CCA = cholate
  GCCA = glycocholate
  TCCA = taurocholate
  GCDCA = glycochenodeoxycholate
  TCDCA = taurochenodeoxycholate
  NCOA1,2:RXRA:NR1H4:DCA,CDCA,LCHA = complex of NCOA2, A0A8I6APA0, RXRA, NR1H4:DCA,CDCA,LCHA
PMID: 12486725, 12663868, 14699511
Followed by: step 3

Reaction 3: Bile salts bind FABP6
Equation: bile salts and acids + FABP6 → bile salts and acids:FABP6
Compartment: cytosol
Where:
  bile salts and acids:FABP6 = complex of bile salts and acids, FABP6
PMID: 7588781, 12486725
Followed by: step 4

Reaction 4: Bile salts dissociate from FABP6
Equation: bile salts and acids:FABP6 → bile salts and acids + FABP6
Compartment: cytosol
PMID: 7588781, 12486725
Followed by: step 5

Reaction 5: Efflux of bile salts from enterocytes to portal system by MRP3
Equation: bile salts and acids [cytosol] + ATP [cytosol] → bile salts and acids [extracellular region] + ADP [cytosol] + Pi [cytosol]
Catalysed by: ABCC3 [plasma membrane], ABC-type bile acid transporter activity
PMID: 7588781, 12704183, 12663868, 14699511, 10987286, 12220224
Followed by: step 14, step 13, step 10, step 7, step 8

Reaction 6: OSTA:OSTB exports bile salts from enterocytes to the portal system
Equation: bile salts and acids [cytosol] → bile salts and acids [extracellular region]
Catalysed by: SLC51A:SLC51B [plasma membrane], bile acid transmembrane transporter activity
Where:
  SLC51A:SLC51B = complex of SLC51A, SLC51B
PMID: 17650074, 16317684
Followed by: step 7

Reaction 7: Bile salts and acids bind ALB
Equation: bile salts and acids + ALB → ALB:bile salts and acids
Compartment: extracellular region
Where:
  ALB:bile salts and acids = complex of bile salts and acids, ALB
PMID: 13416382, 7077161
Followed by: step 8

Reaction 8: NTCP takes up bile salts and Na+ into the liver
Equation: bile salts and acids [extracellular region] + 2 Na+ [extracellular region] → bile salts and acids [cytosol] + 2 Na+ [cytosol]
Catalysed by: Slc10a1 [plasma membrane], bile acid:sodium symporter activity
PMID: 8132774, 12663868, 14699511
Followed by: step 15

Reaction 9: Bile salts and acids dissociate from ALB
Equation: ALB:bile salts and acids → bile salts and acids + ALB
Compartment: extracellular region
PMID: 13416382, 7077161

Reaction 10: SLCO1A2 transports
Equation: bile salts and acids [extracellular region] → bile salts and acids [cytosol]
Catalysed by: Slco1a4 [plasma membrane], bile acid transmembrane transporter activity
PMID: 7557095, 12663868, 14699511
Followed by: step 11, step 15

Reaction 11: Cytosolic cholate and chenodeoxycholate are conjugated with Coenzyme A (SLC27A5 BACS)
Equation: CoA-SH + ATP + CCA,CDCA → PPi + choloyl-CoA; chenodeoxycholoyl-CoA + AMP + H2O
Compartment: cytosol
Catalysed by: Slc27a5 [endoplasmic reticulum membrane], long-chain fatty acid-CoA ligase activity (EC 6.2.1.3)
Where:
  CoA-SH = coenzyme A(4-)
  CCA,CDCA = any of CDCA, CCA
  choloyl-CoA; chenodeoxycholoyl-CoA = any of choloyl-CoA, chenodeoxycholoyl-CoA
PMID: 11980911
Followed by: step 12

Reaction 12: Cytosolic chenodeoxycholoyl-CoA or choloyl-CoA are conjugated with glycine or taurine
Equation: Gly, TAU + choloyl-CoA; chenodeoxycholoyl-CoA → CoA-SH + bile salts
Compartment: cytosol
Catalysed by: BAAT, acyltransferase activity (EC 2.3)
Where:
  Gly, TAU = any of L-glycine, TAU
  L-glycine = glycine zwitterion
  TAU = taurine zwitterion
  bile salts = any of GCCA, GCDCA, TCCA, TCDCA
PMID: 12663868, 10884298, 14699511, 2037576, 8034703
Followed by: step 15

Reaction 13: Transport (influx) of glycocholate and taurocholate by OATP-C
Equation: GCCA, TCCA [extracellular region] → GCCA, TCCA [cytosol]
Catalysed by: Slco1b2(1-691) [plasma membrane], bile acid transmembrane transporter activity
Where:
  GCCA, TCCA = any of GCCA, TCCA
PMID: 10601278, 11159893, 12663868, 14699511, 10358072
Followed by: step 15

Reaction 14: SLCO1B3 transports ALB:(GCCA, TCCA) from extracellular region to cytosol
Equation: GCCA, TCCA [extracellular region] → GCCA, TCCA [cytosol]
Catalysed by: Slco1b2(1-702) [plasma membrane], bile acid transmembrane transporter activity
PMID: 11159893, 12663868, 14699511
Followed by: step 15

Reaction 15: ABCB11 transports bile salts from cytosol to extracellular region
Equation: bile salts [cytosol] + ATP [cytosol] + H2O [cytosol] → bile salts [extracellular region] + ADP [cytosol] + Pi [cytosol]
Catalysed by: ABCB11 [plasma membrane], ABC-type bile acid transporter activity
PMID: 16039748, 14699511, 12404240, 12404239

Reaction 16: FXR:bile acids binds RXRA and NCOA1,2
Equation: NCOA1,NCOA2,RXRA + NR1H4:DCA,CDCA,LCHA → NCOA1,2:RXRA:NR1H4:DCA,CDCA,LCHA
Compartment: nucleoplasm
Catalysed by: NCOA1,NCOA2,RXRA, transcription coregulator activity
Where:
  NCOA1,NCOA2,RXRA = any of A0A8I6APA0, NCOA2, RXRA
PMID: 11387316, 10334993, 16541101, 11870371, 10334992, 12815072, 16908160

Reaction 17: STARD5 binds DCA, LCA
Equation: STARD5 + DCA, LCA → STARD5:DCA/LCA
Compartment: cytosol
Catalysed by: STARD5, bile acid binding
Where:
  DCA, LCA = any of DCA, LCA
  LCA = lithocholate
  STARD5:DCA/LCA = complex of STARD5, DCA, LCA
PMID: 23337244, 23018617

Genes (17): A0A8I6APA0, Abcb11, Abcc3, Alb, Baat, Fabp6, Ncoa2, Nr1h4, Rxra, Slc10a1, Slc10a2, Slc27a5, Slc51a, Slc51b, Slco1a4, Slco1b2, Stard5